A KEGG organism pathway
Organism: Leptopilina boulardi (Eukaryotes > Animals > Insects > Hymenoptera)
Genes are placed on KEGG's reference pathway by orthology. The organism may not use every step.
Only part of this genome's gene assignments is listed here.

Interactions and regulation (reference wiring, genes placed by orthology):
ds indirectly activates the complex of kibra + Mer.
ft indirectly activates the complex of kibra + Mer.
127289888 [CSNK1E] indirectly activates the complex of kibra + Mer.
kibra indirectly activates the complex of 127281209 [SAV1] + hpo.
Rassf inhibits hpo.
hpo activates wts and mats by phosphorylation.
wts inhibits yki by phosphorylation.
jub inhibits 127281209 [SAV1] and wts.
yki binds scalloped.
ds indirectly activates the complex of kibra + Mer.
ft indirectly activates the complex of kibra + Mer.
127289888 [CSNK1E] indirectly activates the complex of kibra + Mer.
kibra indirectly activates the complex of 127281209 [SAV1] + hpo.
wts inhibits yki.
Pak3 indirectly activates scalloped.

Genes:
Pak3 (127281221): serine/threonine-protein kinase PAK 1 [K04409; EC 2.7.11.1]
hpo (127278527): serine/threonine-protein kinase 3 isoform X1 [K04412]
mats (127287120): MOB kinase activator 1 [K06685]
wts (127287167): serine/threonine-protein kinase Warts [K08791; EC 2.7.11.1]
127289888: uncharacterized protein LOC127289888 [K08960; EC 2.7.11.1]
scalloped (127289250): protein scalloped isoform X1 [K09448]
Rassf (127283983): Ras association domain-containing protein 2/4 [K09851]
ds (127278257): protocadherin-16/23 [K16507]
ft (127284632): protocadherin Fat 4 [K16669]
jub (127279799): LIM domain-containing protein jub [K16682]
Mer (127281376): merlin [K16684]
kibra (127279558): protein KIBRA [K16685]
127281209: scaffold protein salvador [K16686]
yki (127278530): transcriptional coactivator YAP1 [K16687]

This pathway is Hippo signaling pathway - multiple species - Leptopilina boulardi.
KEGG pathway lbd04392
Class: Environmental Information Processing > Signal transduction
